Trehalose biosynthesis in Caballeronia terrestris

Class: Glycan biosynthesis. Proteins placed by automatic annotation (unreviewed entries).

Member: alpha,alpha-trehalose-phosphate synthase (UDP-forming) (EC 2.4.1.15). Genes: AWB67_00944 (A0A158FZH5), AWB67_01572 (A0A158HAB2), AWB67_03592 (A0A158JA44)
  D-glucose 6-phosphate + UDP-alpha-D-glucose = alpha,alpha-trehalose 6-phosphate + UDP + H(+) [RHEA:18889]
Member: trehalose-phosphatase (EC 3.1.3.12). Genes: AWB67_01573 (A0A158H9B2)
  alpha,alpha-trehalose 6-phosphate + H2O = alpha,alpha-trehalose + phosphate [RHEA:23420]
Other members. Genes: AWB67_01220 (A0A158G9W8)
